# Protein modification > phosphorylation > TKL protein kinase superfamily > receptor-like protein kinase (RLCK-X)

Organism: Daucus carota
Source: MapMan bin assignment (PLAZA 5.0)

Genes assigned to this bin (3):
- DCAR_025587
- DCAR_003004
- DCAR_016291

Identifier: 18.4.1.40
Parent bin: Protein modification > phosphorylation > TKL protein kinase superfamily
